Acetyl-CoA biosynthesis in Oryzomonas japonica

Class: Metabolic intermediate biosynthesis. Proteins placed by automatic annotation (unreviewed entries).

Sub-pathway: acetyl-CoA from acetate
Step 1 of 2: acetate kinase (EC 2.7.2.1). Genes: ackA (F6V25_14090, A0A7J4ZND2), ackA (F6V25_12190, A0A7J4ZPM8)
  acetate + ATP = acetyl phosphate + ADP [RHEA:11352]
